Organism: Rhodococcus equi 103S. Proteins placed by automatic annotation (unreviewed entries).

Sub-pathway: S-adenosyl-L-methionine from L-methionine
Step 1 of 1: methionine adenosyltransferase (EC 2.5.1.6). Genes: metK (REQ_21740, A0A3S5Y6R1)
  L-methionine + ATP + H2O = S-adenosyl-L-methionine + phosphate + diphosphate [RHEA:21080]

Pathway: S-adenosyl-L-methionine biosynthesis (amino-acid biosynthesis) in Rhodococcus equi 103S.
